A KEGG organism pathway
Organism: Saccharomyces paradoxus (Eukaryotes > Fungi > Ascomycetes > Saccharomycetes)
Genes are placed on KEGG's reference pathway by orthology. The organism may not use every step.

Reaction sequence 1
Step 1: Sulfate <=> Adenylyl sulfate. ATP + Sulfate <=> Diphosphate + Adenylyl sulfate (R00529, EC 2.7.7.4). Catalysed by sulfate adenylyltransferase: SPAR_J02000.
Step 2: Adenylyl sulfate => 3'-Phosphoadenylyl sulfate. ATP + Adenylyl sulfate <=> ADP + 3'-Phosphoadenylyl sulfate (R00509, EC 2.7.1.25). Catalysed by adenylylsulfate kinase: SPAR_K02090.
Step 3: 3'-Phosphoadenylyl sulfate => Sulfite. Thioredoxin + 3'-Phosphoadenylyl sulfate <=> Thioredoxin disulfide + Sulfite + Adenosine 3',5'-bisphosphate (R02021, EC 1.8.4.8). Catalysed by phosphoadenosine phosphosulfate reductase: SPAR_P04100.
Step 4: Sulfite <=> Hydrogen sulfide. Hydrogen sulfide + 3 NADP+ + 3 H2O <=> Sulfite + 3 NADPH + 3 H+ (R00858, EC 1.8.1.2). Catalysed by sulfite reductase (NADPH) flavoprotein alpha-component: SPAR_F00890; sulfite reductase (NADPH) hemoprotein beta-component: SPAR_J03140.

Further reactions
O-Acetyl-L-serine + Hydrogen sulfide => L-Cysteine. O-Acetyl-L-serine + Hydrogen sulfide <=> L-Cysteine + Acetate (R00897, EC 2.5.1.47). Catalysed by cysteine synthase: SPAR_G02430; O-acetylhomoserine/O-acetylserine sulfhydrylase: SPAR_L03210.
Sulfate <=> Adenylyl sulfate. ADP + Sulfate <=> Orthophosphate + Adenylyl sulfate (R00530, EC 2.7.7.5). Catalysed by sulfate adenylyltransferase (ADP) / ATP adenylyltransferase: SPAR_C00180, SPAR_D07030.
3'-Phosphoadenylyl sulfate => Adenylyl sulfate. 3'-Phosphoadenylyl sulfate + H2O <=> Adenylyl sulfate + Orthophosphate (R00508, EC 3.1.3.7). Catalysed by 3'(2'), 5'-bisphosphate nucleotidase: SPAR_O00880.
O-Succinyl-L-homoserine + Hydrogen sulfide => Succinate + L-Homocysteine. O-Succinyl-L-homoserine + Hydrogen sulfide <=> L-Homocysteine + Succinate (R01288, EC 2.5.1.48). Catalysed by cystathionine gamma-synthase: SPAR_J03060, SPAR_L00060, SPAR_M00480.
Thiosulfate => Sulfite. Thiosulfate + Cyanide ion <=> Sulfite + Thiocyanate (R01931, EC 2.8.1.1). Catalysed by thiosulfate/3-mercaptopyruvate sulfurtransferase: SPAR_O03670.
L-Homoserine => O-Succinyl-L-homoserine. Succinyl-CoA + L-Homoserine <=> CoA + O-Succinyl-L-homoserine (R01777, EC 2.3.1.46). Catalysed by homoserine O-acetyltransferase/O-succinyltransferase: SPAR_N00550.

Compounds on the reference map, across all species
Acetate; Succinate; 3'-Phosphoadenylyl sulfate; Adenosine 3',5'-bisphosphate; Sulfate; L-Serine; L-Methionine; Acetaldehyde; Sulfur; Sulfite; L-Cysteine; L-Homocysteine; Propanoate; Adenylyl sulfate; Taurine; L-Homoserine; Hydrogen sulfide; Thiosulfate; Methanethiol; Acrylic acid; Dimethyl sulfide; Propenoyl-CoA; O-Acetyl-L-serine; 3-Hydroxypropanoate; O-Succinyl-L-homoserine; 4-Methylthio-2-oxobutanoic acid; Trithionate; Tetrathionate; S-Methyl-L-methionine; 2-(Methylthio)ethanesulfonate; S,S-Dimethyl-beta-propiothetin; 3-(Methylthio)propanoate; Dimethyl sulfone; Dimethyl sulfoxide; Methanesulfonic acid; Alkanesulfonate; S-Sulfanylglutathione; Polysulfide; 3-(Methylthio)propanoyl-CoA; 3-(Methylthio)acryloyl-CoA; (2R)-2-Hydroxy-4-(methylsulfanyl)butanoate; (2R)-4-(Dimethylsulfaniumyl)-2-hydroxybutanoate; Protein-trisulfide; 3-Aminopropyl(dimethyl)sulfanium; 3-Dimethylsulfoniopropionaldehyde

This pathway is Sulfur metabolism - Saccharomyces paradoxus.
KEGG pathway spao00920
Class: Metabolism > Energy metabolism

Sulfur is an essential element for life and the metabolism of organic sulfur compounds plays an important role in the global sulfur cycle. Sulfur occurs in various oxidation states ranging from +6 in sulfate to -2 in sulfide (H2S). Sulfate reduction can occur in both an energy consuming assimilatory pathway and an energy producing dissimilatory pathway. The assimilatory pathway, which is found in a wide range of organisms, produces reduced sulfur compounds for the biosynthesis of S-containing amino acids and does not lead to direct excretion of sulfide. In the dissimilatory pathway, which is restricted to obligatory anaerobic bacterial and archaeal lineages, sulfate (or sulfur) is the terminal electron acceptor of the respiratory chain producing large quantities of inorganic sulfide. Both pathways start from the activation of sulfate by reaction with ATP to form adenylyl sulfate (APS). In the assimilatory pathway APS is converted to 3'-phosphoadenylyl sulfate (PAPS) and then reduced to sulfite, and sulfite is further reduced to sulfide by the assimilatory sulfite reductase. In the dissimilatory pathway APS is directly reduced to sulfite, and sulfite is further reduced to sulfide by the dissimilatory sulfite reductase. The capacity for oxidation of sulfur is quite widespread among bacteria and archaea, comprising phototrophs and chemolithoautotrophs. The SOX (sulfur-oxidation) system is a well-known sulfur oxidation pathway and is found in both photosynthetic and non-photosynthetic sulfur-oxidizing bacteria. Green sulfur bacteria and purple sulfur bacteria carry out anoxygenic photosynthesis with reduced sulfur compounds such as sulfide and elemental sulfur, as well as thiosulfate (in some species with the SOX system), as the electron donor for photoautotrophic growth. In some chemolithoautotrophic sulfur oxidizers (such as Thiobacillus denitrificans), it has been suggested that dissimilatory sulfur reduction enzymes operate in the reverse direction, forming a sulfur oxidation pathway from sulfite to APS and then to sulfate.

Modules complete in this genome
Assimilatory sulfate reduction, sulfate => H2S (M00176)

Related pathways
Glycine, serine and threonine metabolism; Cysteine and methionine metabolism; Propanoate metabolism; Methane metabolism
